A KEGG organism pathway
Organism: Enterococcus mundtii (Prokaryotes > Bacteria > Bacilli > Enterococcus)
Projected from a reference pathway through KEGG orthologs, so not all of it need apply to this organism.

## Reaction sequence 1
(1) Pantothenate => D-4'-Phosphopantothenate. ATP + Pantothenate <=> ADP + D-4'-Phosphopantothenate (R03018, EC 2.7.1.33). Catalysed by type I pantothenate kinase: EMQU_0060.
(2) D-4'-Phosphopantothenate => (R)-4'-Phosphopantothenoyl-L-cysteine. CTP + D-4'-Phosphopantothenate + L-Cysteine <=> CMP + Diphosphate + (R)-4'-Phosphopantothenoyl-L-cysteine (R04231, EC 6.3.2.5). Catalysed by phosphopantothenate---cysteine ligase (CTP): EMQU_2105.
(3) (R)-4'-Phosphopantothenoyl-L-cysteine => Pantetheine 4'-phosphate. (R)-4'-Phosphopantothenoyl-L-cysteine <=> Pantetheine 4'-phosphate + CO2 (R03269, EC 4.1.1.36). Catalysed by phosphopantothenoylcysteine decarboxylase: EMQU_2106.
(4) Pantetheine 4'-phosphate <=> Dephospho-CoA. ATP + Pantetheine 4'-phosphate <=> Diphosphate + Dephospho-CoA (R03035, EC 2.7.7.3). Catalysed by pantetheine-phosphate adenylyltransferase: coaD (EMQU_1195).
(5) Dephospho-CoA => CoA. ATP + Dephospho-CoA <=> ADP + CoA (R00130, EC 2.7.1.24). Catalysed by dephospho-CoA kinase: EMQU_1549.

## Further reactions
  2-Dehydropantoate <=> (R)-Pantoate. (R)-Pantoate + NADP+ <=> 2-Dehydropantoate + NADPH + H+ (R02472, EC 1.1.1.169). Catalysed by 2-dehydropantoate 2-reductase: EMQU_0301.
  L-Valine <=> 3-Methyl-2-oxobutanoic acid. L-Valine + 2-Oxoglutarate <=> 3-Methyl-2-oxobutanoic acid + L-Glutamate (R01214, EC 2.6.1.42). Catalysed by branched-chain amino acid aminotransferase: EMQU_1259.
  3-Aminopropanal => beta-Alanine. 3-Aminopropanal + NAD+ + H2O <=> beta-Alanine + NADH + H+ (R00904, EC 1.2.1.3). Catalysed by aldehyde dehydrogenase (NAD+): EMQU_0481.
  CoA + Apo-[acyl-carrier protein] => Acyl-carrier protein + Adenosine 3',5'-bisphosphate. CoA + Apo-[acyl-carrier protein] <=> Adenosine 3',5'-bisphosphate + Acyl-carrier protein (R01625, EC 2.7.8.7). Catalysed by holo-[acyl-carrier protein] synthase: EMQU_0208.
  Pyruvate => (S)-2-Acetolactate. (S)-2-Acetolactate + CO2 <=> 2 Pyruvate (R00226, EC 2.2.1.6). Catalysed by acetolactate synthase I/II/III large subunit: alsS (EMQU_1811).
  Pantetheine => Pantetheine 4'-phosphate. ATP + Pantetheine <=> ADP + Pantetheine 4'-phosphate (R02971, EC 2.7.1.33). Catalysed by type I pantothenate kinase: EMQU_0060.
  N-((R)-Pantothenoyl)-L-cysteine => (R)-4'-Phosphopantothenoyl-L-cysteine. ATP + N-((R)-Pantothenoyl)-L-cysteine <=> ADP + (R)-4'-Phosphopantothenoyl-L-cysteine (R04391, EC 2.7.1.33). Catalysed by type I pantothenate kinase: EMQU_0060.

## Compounds on the reference map, across all species
CoA; Pyruvate; L-Aspartate; Adenosine 3',5'-bisphosphate; L-Cysteine; beta-Alanine; Uracil; 3-Methyl-2-oxobutanoic acid; L-Valine; Acyl-carrier protein; 5,6-Dihydrouracil; (R)-Pantoate; Spermine; Pantetheine; Pantothenate; Dephospho-CoA; 2-Dehydropantoate; (R)-4-Dehydropantoate; (R)-3,3-Dimethylmalate; Pantetheine 4'-phosphate; 3-Ureidopropionate; D-4'-Phosphopantothenate; Apo-[acyl-carrier protein]; N-((R)-Pantothenoyl)-L-cysteine; (R)-2,3-Dihydroxy-3-methylbutanoate; (R)-4'-Phosphopantothenoyl-L-cysteine; 3-Aminopropanal; Pantothenol; (S)-2-Acetolactate; (R)-4-Phosphopantoate

Name of this pathway: Pantothenate and CoA biosynthesis - Enterococcus mundtii
KEGG pathway emu00770
Class: Metabolism > Metabolism of cofactors and vitamins

## Modules complete in this genome
  Coenzyme A biosynthesis, pantothenate => CoA (M00120)

## Related pathways
  Glycolysis / Gluconeogenesis; Pyrimidine metabolism; Alanine, aspartate and glutamate metabolism; Cysteine and methionine metabolism; Arginine and proline metabolism; Propanoate metabolism
